A KEGG organism pathway
Organism: Equus caballus (horse) (Eukaryotes > Animals > Mammals > Perissodactyla)
The steps and any description are KEGG's general ones. This genome's genes are matched to them by orthology.

Reaction sequence 1 (genes listed for only part of it):
1) L-Aspartate => Iminoaspartate. L-Aspartate + NAD+ <=> Iminoaspartate + NADH + H+ (R07410, EC 1.4.1.21). Catalysed by aspartate dehydrogenase: ASPDH (111775246). Alternatively: L-Aspartate + NADP+ <=> Iminoaspartate + NADPH + H+ (R07407, EC 1.4.1.21). Catalysed by aspartate dehydrogenase: ASPDH.
2) Iminoaspartate => Quinolinate. Reaction R04292. No gene is listed for this step.
3) Quinolinate => Nicotinate D-ribonucleotide. Nicotinate D-ribonucleotide + Diphosphate + CO2 <=> Quinolinate + 5-Phospho-alpha-D-ribose 1-diphosphate (R03348, EC 2.4.2.19). Catalysed by nicotinate-nucleotide pyrophosphorylase (carboxylating): QPRT (100065768).
4) Nicotinate D-ribonucleotide <=> Deamino-NAD+. ATP + Nicotinate D-ribonucleotide <=> Diphosphate + Deamino-NAD+ (R03005, EC 2.7.7.1, 2.7.7.18). Catalysed by nicotinamide mononucleotide adenylyltransferase: NMNAT2 (100055391), NMNAT1 (100057371), NMNAT3 (100146546).
5) Deamino-NAD+ => NAD+. ATP + Deamino-NAD+ + L-Glutamine + H2O <=> AMP + Diphosphate + NAD+ + L-Glutamate (R00257, EC 6.3.5.1). Catalysed by NAD+ synthase (glutamine-hydrolysing): NADSYN1 (100061284).

Further reactions:
  Nicotinate D-ribonucleotide <=> Nicotinate. Nicotinate D-ribonucleotide + Diphosphate + ADP + Orthophosphate <=> Nicotinate + 5-Phospho-alpha-D-ribose 1-diphosphate + ATP + H2O + H+ (R01724, EC 6.3.4.21). Catalysed by nicotinate phosphoribosyltransferase: NAPRT (100147366).
  Nicotinate D-ribonucleotide => Nicotinate D-ribonucleoside. Nicotinate D-ribonucleotide + H2O <=> Nicotinate D-ribonucleoside + Orthophosphate (R03346, EC 3.1.3.5). Catalysed by 5'-nucleotidase: NT5M (100052684), NT5C1A (100054191), NT5C1B (100056590), NT5C (100059988), NT5DC4 (100064938), NT5C2 (100069793); 5'-nucleotidase: NT5E (100070458), 111775308.
  Nicotinate D-ribonucleoside <=> Nicotinate. Nicotinate D-ribonucleoside + Orthophosphate <=> Nicotinate + alpha-D-Ribose 1-phosphate + H+ (R02295, EC 2.4.2.1). Catalysed by purine-nucleoside phosphorylase: 100058685, 100058767, 100072592, 100072612.
  Nicotinate D-ribonucleoside => Nicotinate D-ribonucleotide. Nicotinate D-ribonucleotide + ADP <=> Nicotinate D-ribonucleoside + ATP (R03347, EC 2.7.1.173). Catalysed by nicotinamide/nicotinate riboside kinase: NMRK1 (100063960), NMRK2 (100630136).
  Deamino-NAD+ => Nicotinate D-ribonucleotide. Deamino-NAD+ + H2O <=> AMP + Nicotinate D-ribonucleotide (R03004, EC 3.6.1.22, 3.6.1.9). Catalysed by ectonucleotide pyrophosphatase/phosphodiesterase family member 1/3: ENPP3 (100067583), LOC100073089 (100073089), ENPP1 (100073097); NAD+ diphosphatase: NUDT13 (100063793), NUDT12 (100073208).
  NAD+ => Nicotinamide. NAD+ + H2O <=> Nicotinamide + ADP-ribose (R00102, EC 3.2.2.6). Catalysed by ADP-ribosyl cyclase 1: CD38 (100068959); ADP-ribosyl cyclase 2: BST1 (100068968); NAD(+) hydrolase SARM1: SARM1 (100059075).
  Nicotinamide => 1-Methylnicotinamide. S-Adenosyl-L-methionine + Nicotinamide + H+ <=> S-Adenosyl-L-homocysteine + 1-Methylnicotinamide (R01269, EC 2.1.1.1). Catalysed by nicotinamide N-methyltransferase: NNMT (100070808).
  1-Methylnicotinamide => N1-Methyl-4-pyridone-5-carboxamide. 1-Methylnicotinamide + Oxygen + H2O <=> N1-Methyl-4-pyridone-5-carboxamide + Hydrogen peroxide + H+ (R04085, EC 1.2.3.1). Catalysed by aldehyde oxidase: AOX4 (100067782), AOX1 (100070976), LOC100146423 (100146423), LOC100146833 (100146833), LOC111767394 (111767394).
  1-Methylnicotinamide => N1-Methyl-2-pyridone-5-carboxamide. 1-Methylnicotinamide + Oxygen + H2O <=> N1-Methyl-2-pyridone-5-carboxamide + Hydrogen peroxide + H+ (R08408, EC 1.2.3.1). Catalysed by aldehyde oxidase: AOX4, AOX1, LOC100146423, LOC100146833, LOC111767394.
  NAD+ => Nicotinamide D-ribonucleotide. NAD+ + H2O <=> AMP + Nicotinamide D-ribonucleotide (R00103, EC 3.6.1.22, 3.6.1.9). Catalysed by ectonucleotide pyrophosphatase/phosphodiesterase family member 1/3: ENPP3, LOC100073089, ENPP1; NAD+ diphosphatase: NUDT13, NUDT12.
  Nicotinamide D-ribonucleotide <=> NAD+. ATP + Nicotinamide D-ribonucleotide <=> Diphosphate + NAD+ (R00137, EC 2.7.7.1, 2.7.7.18). Catalysed by nicotinamide mononucleotide adenylyltransferase: NMNAT2, NMNAT1, NMNAT3.
  NAD+ => NADP+. ATP + NAD+ <=> ADP + NADP+ (R00104, EC 2.7.1.23). Catalysed by NAD+ kinase: NADK (100061432), NADK2 (100067696).
  NADP+ => Nicotinamide. NADP+ + Nicotinate <=> Nicotinamide + Nicotinic acid adenine dinucleotide phosphate (R00119, EC 2.4.99.20). Catalysed by ADP-ribosyl cyclase 1: CD38; ADP-ribosyl cyclase 2: BST1.
  NAD+ => Nicotinamide. NAD+ + Histone N6-acetyl-L-lysine + H2O <=> Nicotinamide + Histone-L-lysine + O-Acetyl-ADP-ribose + H+ (R10633, EC 2.3.1.286). Catalysed by NAD-dependent protein deacetylase sirtuin 1: SIRT1 (100072571); NAD-dependent protein deacetylase sirtuin 2: SIRT2 (100146611); NAD-dependent protein deacetylase sirtuin 3: SIRT3 (100054908); NAD-dependent protein deacetylase/lipoamidase sirtuin 4: SIRT4 (100053520); NAD-dependent protein deacetylase sirtuin 5: SIRT5 (100051757); NAD-dependent protein deacetylase sirtuin 6: SIRT6 (100063125); NAD-dependent protein deacetylase sirtuin 7: SIRT7 (100054966).
  NAD+ => Nicotinamide. NAD+ + Protein N6-acetyl-L-lysine + H2O <=> Nicotinamide + Protein lysine + O-Acetyl-ADP-ribose + H+ (R10634, EC 2.3.1.286). Catalysed by NAD-dependent protein deacetylase sirtuin 1: SIRT1; NAD-dependent protein deacetylase sirtuin 2: SIRT2; NAD-dependent protein deacetylase sirtuin 3: SIRT3; NAD-dependent protein deacetylase/lipoamidase sirtuin 4: SIRT4; NAD-dependent protein deacetylase sirtuin 5: SIRT5; NAD-dependent protein deacetylase sirtuin 6: SIRT6; NAD-dependent protein deacetylase sirtuin 7: SIRT7.
  NAD+ <=> NADP+. NADPH + NAD+ + H+ <=> NADP+ + NADH + H+ (R13176, EC 7.1.1.1). Catalysed by proton-translocating NAD(P)+ transhydrogenase: NNT (100052705).
  Nicotinamide D-ribonucleotide <=> Nicotinamide. Nicotinamide D-ribonucleotide + Diphosphate <=> Nicotinamide + 5-Phospho-alpha-D-ribose 1-diphosphate (R01271, EC 2.4.2.12). Catalysed by nicotinamide phosphoribosyltransferase: NAMPT (100059684).
  Nicotinamide D-ribonucleotide => Nicotinamide-beta-riboside. Nicotinamide D-ribonucleotide + H2O <=> Nicotinamide-beta-riboside + Orthophosphate (R02323, EC 3.1.3.5). Catalysed by 5'-nucleotidase: NT5M, NT5C1A, NT5C1B, NT5C, NT5DC4, NT5C2; 5'-nucleotidase: NT5E, 111775308.
  Nicotinamide-beta-riboside <=> Nicotinamide. Nicotinamide-beta-riboside + Orthophosphate <=> Nicotinamide + alpha-D-Ribose 1-phosphate (R02294, EC 2.4.2.1). Catalysed by purine-nucleoside phosphorylase: 100058685, 100058767, 100072592, 100072612.
  Nicotinamide-beta-riboside => Nicotinamide D-ribonucleotide. ATP + Nicotinamide-beta-riboside <=> ADP + Nicotinamide D-ribonucleotide (R02324, EC 2.7.1.22). Catalysed by nicotinamide/nicotinate riboside kinase: NMRK1, NMRK2.

This pathway is Nicotinate and nicotinamide metabolism - Equus caballus (horse).
KEGG pathway ecb00760
Class: Metabolism > Metabolism of cofactors and vitamins

Modules complete in this genome:
  NAD biosynthesis, tryptophan => quinolinate => NAD (M00912)
